Methane metabolism in unclassified Clostridiales 5 (metagenomic species pangenome msp_1029)
Subsystem of Gut microbiome atlas model msp_1029, a genome-scale metabolic model of unclassified Clostridiales 5 (metagenomic species pangenome msp_1029). It holds 4 reactions.
The model file names no subsystems; reactions are grouped by the subsystem or pathway that their identifiers have in BiGG, VMH, KEGG or MetaCyc, so a group may be only a fragment of its pathway.

1. ATP:D-fructose-6-phosphate 1-phosphotransferase (rxn00545), EC 2.7.1.11
   ATP + D-fructose-6-phosphate => ADP + D-fructose-1,6-bisphosphate  (cytosol)

2. D-Fructose-1,6-bisphosphate D-glyceraldehyde-3-phosphate-lyase (rxn00786), EC 4.1.2.13
   D-fructose-1,6-bisphosphate <=> Glycerone-phosphate + Glyceraldehyde3-phosphate  (cytosol)

3. rxn07849, EC 1.2.99.5
   H2O + Formylmethanofuran <=> Formate + Methanofuran  (cytosol)

4. Formate:NADP+ oxidoreductase (rxn00103), EC 1.2.1.43
   NADP + Formate => NADPH + CO2  (cytosol)